A KEGG organism pathway
Organism: Pseudozyma flocculosa (Eukaryotes > Fungi > Basidiomycetes > Ustilaginomycetes)
Genes are placed on KEGG's reference pathway by orthology. The organism may not use every step.

Interactions and regulation (reference wiring, genes placed by orthology):
- PFL1_06444 [HGS] binds PFL1_01852 [TSG101].
- PFL1_04028 [RAN]/PFL1_03924 [RAN] binds PFL1_01894 [XPO1].

Genes:
- PFL1_06172: hypothetical protein [K09578; EC 5.2.1.8]
- PFL1_05639: hypothetical protein [K11648]
- PFL1_03542: hypothetical protein [K15436]
- PFL1_03178: hypothetical protein [K06062; EC 2.3.1.48]
- PFL1_06645: hypothetical protein [K15171]
- PFL1_00594: hypothetical protein [K15172]
- PFL1_01894: hypothetical protein [K14290]
- PFL1_04028: hypothetical protein [K07936]
- PFL1_03924: hypothetical protein [K07936]
- PFL1_06444: hypothetical protein [K12182]
- PFL1_01852: hypothetical protein [K12183]
- PFL1_04383: hypothetical protein [K12195]
- PFL1_04763: hypothetical protein [K12194]
- PFL1_00686: hypothetical protein [K12200]
- PFL1_03543: hypothetical protein [K12196]

Name of this pathway: Viral life cycle - HIV-1 - Pseudozyma flocculosa
KEGG pathway pfp03250
Class: Genetic Information Processing > Information processing in viruses
